Carbon fixation in photosynthetic organisms - Fructilactobacillus vespulae
KEGG pathway fvs00710
Organism: Fructilactobacillus vespulae (Prokaryotes > Bacteria > Bacilli > Fructilactobacillus)
Projected from a reference pathway through KEGG orthologs, so not all of it need apply to this organism.
Only part of this genome's gene assignments is listed here.
Class: Metabolism > Energy metabolism

## Reactions
- 3-Phospho-D-glyceroyl phosphate => D-Glyceraldehyde 3-phosphate. D-Glyceraldehyde 3-phosphate + Orthophosphate + NAD+ <=> 3-Phospho-D-glyceroyl phosphate + NADH + H+ (R01061, EC 1.2.1.12). Catalysed by glyceraldehyde 3-phosphate dehydrogenase (phosphorylating): gap (R4B61_06905).
- D-Glyceraldehyde 3-phosphate <=> Glycerone phosphate (R01015, EC 5.3.1.1). Catalysed by triosephosphate isomerase (TIM): tpiA (R4B61_06895).
- D-Ribose 5-phosphate <=> D-Ribulose 5-phosphate (R01056, EC 5.3.1.6). Catalysed by ribose 5-phosphate isomerase A: rpiA (R4B61_07360).
- D-Xylulose 5-phosphate => D-Ribulose 5-phosphate. D-Ribulose 5-phosphate <=> D-Xylulose 5-phosphate (R01529, EC 5.1.3.1). Catalysed by ribulose-phosphate 3-epimerase: rpe (R4B61_05510).
